A KEGG organism pathway
Organism: Sphingorhabdus sp. YGSMI21 (Prokaryotes > Bacteria > Alphaproteobacteria > Sphingorhabdus)
The steps and any description are KEGG's general ones. This genome's genes are matched to them by orthology.

Reactions
L-Methionine => S-Adenosyl-L-methionine. Orthophosphate + Diphosphate + S-Adenosyl-L-methionine <=> ATP + L-Methionine + H2O (R00177, EC 2.5.1.6). Catalysed by S-adenosylmethionine synthetase: CHN51_03960.
cis-beta-D-Glucosyl-2-hydroxycinnamate => cis-2-Hydroxycinnamate. cis-beta-D-Glucosyl-2-hydroxycinnamate + H2O <=> cis-2-Hydroxycinnamate + D-Glucose (R04998, EC 3.2.1.21). Catalysed by beta-glucosidase: CHN51_09105.
3-Dehydroshikimate => 3,5-Dehydroshikimate. 3-Dehydroshikimate + NADP+ <=> 3,5-Dehydroshikimate + NADPH + H+ (R12885, EC 1.1.1.25). Catalysed by shikimate dehydrogenase: aroE (CHN51_05225).

Compounds on the reference map, across all species
S-Adenosyl-L-methionine; Acetyl-CoA; Oxaloacetate; L-Aspartate; L-Methionine; Phosphoenolpyruvate; L-Tryptophan; L-Phenylalanine; L-Tyrosine; Malonyl-CoA; Anthranilate; Agmatine; p-Coumaroyl-CoA; Chorismate; Prephenate; Caffeoyl-CoA; Geranylgeranyl diphosphate; Feruloyl-CoA; trans-Cinnamate; trans,trans-Farnesyl diphosphate; Indole; Shikimate; Coniferyl alcohol; Squalene; Bergaptol; Xanthotoxol; (S)-2,3-Epoxysqualene; 1-O-Galloyl-beta-D-glucose; 3-(2-Hydroxyphenyl)propanoate; Gallate; Scopolin; Bergapten; Scopoletin; trans-2-Hydroxycinnamate; Xanthotoxin; Isopimpinellin; Dihydrocoumarin; 3-Dehydroshikimate; 5-Hydroxyxanthotoxin; Indoleglycerol phosphate; p-Coumaroylagmatine; Pentagalloylglucose; DIMBOA-glucoside; trans-beta-D-Glucosyl-2-hydroxycinnamate; Nicotianamine; (+)-Pinoresinol; cis-2-Hydroxycinnamate; cis-beta-D-Glucosyl-2-hydroxycinnamate; Coumarin; Zeaxanthin; Dronabinol; Cannabidiol; Gramine; Hordatine A; Hordatine B; Crocetin; Crocin; beta-Amyrin; Echinocystic acid; Ginsenoside Rg1; Quillaic acid; Angelicin; Esculetin; Fraxetin; Marmesin; Psoralen; Scoparone; Umbelliferone; Deoxypodophyllotoxin; Dihydroanhydropodorhizol; Lariciresinol; Matairesinol; Cannabidiolic acid; Podophyllotoxin; 3-Hydroxyindolin-2-one; Indolin-2-one; 2'-Deoxymugineic acid; 3''-Deamino-3''-oxonicotianamine; Mugineic acid; 3-Epihydroxymugineic acid; 3-Epihydroxy-2'-deoxymugineic acid; HBOA; DIBOA; DIBOA-glucoside; Picrocrocin; Safranal; Oleanolic acid; trans-Crocetin (beta-D-glucosyl) (beta-D-gentibiosyl) ester; TRIBOA-glucoside; Isoscopoletin; Osthenol; Demethylsuberosin; Secoisolariciresinol; Feruloylagmatine; (+)-Columbianetin; Crocetin dialdehyde; (3S)-3-Hydroxycyclocitral; Dammarenediol-II; beta-D-Glucosyl crocetin; Bis(beta-D-glucosyl) crocetin; beta-D-Gentiobiosyl crocetin; Cannabigerolate; 3,5,7-Trioxododecanoyl-CoA; 2,4-Dihydroxy-6-pentylbenzoate; (-)-Lariciresinol; (-)-Pinoresinol; (+)-Secoisolariciresinol; Ginsenoside Rb1; Protopanaxadiol; Protopanaxatriol; Ginsenoside Rd; Ginsenoside Rg3; Ginsenoside F2; Ginsenoside F1; beta-Citraurin; Bursehernin; (-)-5'-Demethylyatein; Pluviatolide; 6-Hydroxyferuloyl-CoA; 3-(Aminomethyl)indole; (1H-Indol-3-yl)-N-methylmethanamine; Delta9-Tetrahydrocannabinolate; Sideretin; 2,4-Dihydroxycinnamoyl-CoA; Ginsenoside C-K; (20S)-Ginsenoside Rh2; Ginsenoside Rh1; Bergamottin; Epoxybergamottin; 6',7'-Dihydroxybergamottin; 3,5-Dehydroshikimate; 5,8-Dihydroxypsoralen; 8-Hydroxybergapten; 6,7,8-Trihydroxycoumarin; Quillaic acid 3-O-beta-D-glucuronide; Quillaic acid 3-O-beta-D-galactosyl-1,2-beta-D-glucuronide; Quillaic acid 3-O-beta-D-xylosyl-1,3-(beta-D-galactosyl-1,2)-beta-D-glucuronide; Quillaic acid 3-O-alpha-L-rhamnosyl-1,3-(beta-D-galactosyl-1,2)-beta-D-glucuronide; Quillaic acid 3-O-beta-D-xylosyl-1,3-(beta-D-galactosyl-1,2)-beta-D-glucuronide-28-O-beta-D-fucoside; Quillaic acid 3-O-alpha-L-rhamnosyl-1,3-(beta-D-galactosyl-1,2)-beta-D-glucuronide-28-O-beta-D-fucoside; Quillaic acid 3-O-beta-D-xylosyl-1,3-(beta-D-galactosyl-1,2)-beta-D-glucuronide-28-O-alpha-L-rhamnosyl-1,2-beta-D-fucoside; Quillaic acid 3-O-alpha-L-rhamnosyl-1,3-(beta-D-galactosyl-1,2)-beta-D-glucuronide-28-O-alpha-L-rhamnosyl-1,2-beta-D-fucoside; Quillaic acid 3-O-beta-D-xylosyl-1,3-(beta-D-galactosyl-1,2)-beta-D-glucuronide-28-O-beta-D-xylosyl-1,4-alpha-L-rhamnosyl-1,2-beta-D-fucoside; Quillaic acid 3-O-alpha-L-rhamnosyl-1,3-(beta-D-galactosyl-1,2)-beta-D-glucuronide-28-O-beta-D-xylosyl-1,4-alpha-L-rhamnosyl-1,2-beta-D-fucoside; Quillaic acid 3-O-beta-D-xylosyl-1,3-(beta-D-galactosyl-1,2)-beta-D-glucuronide-28-O-beta-D-xylosyl-1,3-beta-D-xylosyl-1,4-alpha-L-rhamnosyl-1,2-beta-D-fucoside; Quillaic acid 3-O-alpha-L-rhamnosyl-1,3-(beta-D-galactosyl-1,2)-beta-D-glucuronide-28-O-beta-D-xylosyl-1,3-beta-D-xylosyl-1,4-alpha-L-rhamnosyl-1,2-beta-D-fucoside; Quillaic acid 3-O-beta-D-xylosyl-1,3-(beta-D-galactosyl-1,2)-beta-D-glucuronide-28-O-beta-D-apiosyl-1,3-beta-D-xylosyl-1,4-alpha-L-rhamnosyl-1,2-beta-D-fucoside; Quillaic acid 3-O-alpha-L-rhamnosyl-1,3-(beta-D-galactosyl-1,2)-beta-D-glucuronide-28-O-beta-D-apiosyl-1,3-beta-D-xylosyl-1,4-alpha-L-rhamnosyl-1,2-beta-D-fucoside; Quillaic acid 3-O-beta-D-xylosyl-1,3-(beta-D-galactosyl-1,2)-beta-D-glucuronide 28-O-beta-D-apiosyl-1,3-beta-D-xylosyl-1,4-(beta-D-glucosyl-1,3)-alpha-L-rhamnosyl-1,2-(alpha-L-rhamnosyl-1,3)-4-O-acetyl-beta-D-fucoside

Name of this pathway: Biosynthesis of various plant secondary metabolites - Sphingorhabdus sp. YGSMI21
KEGG pathway sphy00999
Class: Metabolism > Biosynthesis of other secondary metabolites

Related pathways
Glycolysis / Gluconeogenesis; Citrate cycle (TCA cycle); Cysteine and methionine metabolism; Phenylalanine, tyrosine and tryptophan biosynthesis; Terpenoid backbone biosynthesis
